# Solute transport > primary active transport > V-type ATPase complex > membrane V0 subcomplex > subunit d

Organism: Gossypium hirsutum
Source: MapMan bin assignment (PLAZA 5.0)

Genes assigned to this bin (4):
- Gohir.A07G215700
- Gohir.A09G022100
- Gohir.D07G222700
- Gohir.D09G021300

Identifier: 24.1.1.1.3
Parent bin: Solute transport > primary active transport > V-type ATPase complex > membrane V0 subcomplex
